L-alanine degradation via dehydrogenase pathway in Mammaliicoccus stepanovicii

Class: Amino-acid degradation. Proteins placed by automatic annotation (unreviewed entries).

Sub-pathway: NH(3) and pyruvate from L-alanine
Step 1 of 1: alanine dehydrogenase (EC 1.4.1.1). Genes: ald2 (SAMEA4384403_01038, A0A239YZQ4)
  L-alanine + NAD(+) + H2O = pyruvate + NH4(+) + NADH + H(+) [RHEA:18405]
